7-cyano-7-deazaguanine biosynthesis in Bordetella genomosp. 7

Class: Purine metabolism. Proteins placed by automatic annotation (unreviewed entries).

Member: 6-carboxytetrahydropterin synthase (EC 4.1.2.50). Genes: CAL19_09180 (A0A261RD13)
  7,8-dihydroneopterin 3'-triphosphate + H2O = 6-carboxy-5,6,7,8-tetrahydropterin + triphosphate + acetaldehyde + 2 H(+) [RHEA:27966]
Member: 7-carboxy-7-deazaguanine synthase (EC 4.3.99.3). Genes: queE (CAL19_09175, A0A261RD96)
  6-carboxy-5,6,7,8-tetrahydropterin + H(+) = 7-carboxy-7-carbaguanine + NH4(+) [RHEA:27974]
Member: 7-cyano-7-deazaguanine synthase (EC 6.3.4.20). Genes: queC (CAL19_16730, A0A261QU96)
  7-carboxy-7-carbaguanine + NH4(+) + 2 ATP = 7-cyano-7-carbaguanine + 2 AMP + 2 diphosphate + 2 H(+) [RHEA:27982]
